L-histidine degradation into L-glutamate in Galbibacter marinus

Class: Amino-acid degradation. Proteins placed by automatic annotation (unreviewed entries).

Sub-pathway: N-formimidoyl-L-glutamate from L-histidine
Step 1 of 3: histidine ammonia-lyase (EC 4.3.1.3). Genes: I215_07866 (K2Q3E6)
  L-histidine = trans-urocanate + NH4(+) [RHEA:21232]
Step 2 of 3: urocanate hydratase (EC 4.2.1.49). Genes: I215_04660 (K2PWL0)
  4-imidazolone-5-propanoate = trans-urocanate + H2O [RHEA:13101]
Step 3 of 3: imidazolonepropionase (EC 3.5.2.7). Genes: hutI (I215_04535, K2PXL1)
  4-imidazolone-5-propanoate + H2O = N-formimidoyl-L-glutamate [RHEA:23660]
